A KEGG organism pathway
Organism: Botrimarina mediterranea (Prokaryotes > Bacteria > Planctomycetota > Botrimarina)
Projected from a reference pathway through KEGG orthologs, so not all of it need apply to this organism.

## Reactions
* L-Tyrosine <=> 3-(4-Hydroxyphenyl)pyruvate. L-Tyrosine + 2-Oxoglutarate <=> 3-(4-Hydroxyphenyl)pyruvate + L-Glutamate (R00734, EC 2.6.1.57, 2.6.1.9). Catalysed by histidinol-phosphate aminotransferase: hisC (Spa11_36660); aromatic-amino-acid transaminase: aspC (Spa11_41950).

Name of this pathway: Novobiocin biosynthesis - Botrimarina mediterranea
KEGG pathway bmei00401
Class: Metabolism > Biosynthesis of other secondary metabolites
